Organism: Rattus norvegicus (translated from human by orthology)
Evidence: text mining, prediction, high-throughput screens or automatic expansion of pathway diagrams; not curated as such by hand

Text-mined or predicted regulation:
Transcription factors without a cited paper, each regulates transcription of [this gene product]: A0A8I5ZMQ8, Egr1, Fos, Gata2, Mitf, Tfap2c [PAZAR, DoRothEA confidence D]; Cdx2, Grhl2, Hnf1b [ReMap, DoRothEA confidence D]

Target: Nr2e3
Identifier: M0R4U8